D-Glutamine and D-glutamate metabolism in Fermentimonas caenicola
Subsystem of KBase model GCF_000953535.1, a genome-scale metabolic model of Fermentimonas caenicola. It holds 3 reactions and 3 genes.
The model file names no subsystems; reactions are grouped by the subsystem or pathway that their identifiers have in BiGG, VMH, KEGG or MetaCyc, so a group may be only a fragment of its pathway.

1. UDP-N-acetylmuramate:L-alanine ligase (ADP-forming), EC 6.3.2.8
   ATP + L-Alanine + UDP-MurNAc → ADP + Phosphate + H+ + UDP-N-acetylmuramoyl-L-alanine  (cytosol)
   Genes: ING2E5B_RS01140

2. UDP-N-acetylmuramoyl-L-alanine:D-glutamate ligase(ADP-forming), EC 6.3.2.9
   ATP + D-Glutamate + UDP-N-acetylmuramoyl-L-alanine → ADP + Phosphate + H+ + UDP-N-acetylmuramoyl-L-alanyl-D-glutamate  (cytosol)
   Genes: ING2E5B_RS01125

3. glutamate racemase, EC 5.1.1.3
   L-Glutamate ⇌ D-Glutamate  (cytosol)
   Genes: ING2E5B_RS01430